Organism: Eucalyptus grandis. PlantSEED functional roles with their genes and reactions; genes were assigned by protein similarity to curated Arabidopsis enzymes.

Hexokinase (EC 2.7.1.1)
  genes: Eucgr.J00734.1, Eucgr.B03711.1, Eucgr.C00569.1, Eucgr.C03728.1, Eucgr.C00559.1, Eucgr.C00983.1, Eucgr.C00975.1
  ATP + beta-D-Glucose <=> ADP + H+ + beta-D-Glucose 6-phosphate
  ATP + MANNOSE <=> ADP + H+ + D-mannose-6-phosphate
  ATP + alpha-D-Galactose <=> ADP + H+ + D-Galactose 1-phosphate
  ATP + alpha-D-Glucose <=> ADP + H+ + alpha-D-Glucose 6-phosphate
  ATP + beta-D-Fructose <=> ADP + H+ + beta-D-Fructose 6-phosphate
1,4-alpha-glucan phosphorylase (EC 2.4.1.1)
  genes: Eucgr.B03166.1, Eucgr.J01374.1, Eucgr.B02278.1
  Phosphate => Glucose-1-phosphate
Phosphoglucomutase (EC 5.4.2.2)
  genes: Eucgr.B02942.1, Eucgr.G02157.1, Eucgr.K00185.1
  Glucose-1-phosphate <=> alpha-D-Glucose 6-phosphate
Beta-amylase (EC 3.2.1.2)
  genes: Eucgr.D02573.1, Eucgr.E00138.1, Eucgr.E01023.1, Eucgr.E00330.1, Eucgr.E00139.1, Eucgr.A01734.1, Eucgr.H03767.1, Eucgr.H02879.1
  H2O + CPD-13198 <=> Maltose + Amylopectin
  H2O => Maltose
  H2O => alpha-Maltose
  H2O + CPD-13198 <=> Maltose + Branched-Unphos-Amylopectin-Tails
Starch, water dikinase (EC 2.7.9.4)
  genes: Eucgr.H02531.1
  H2O + ATP + Starch <=> Phosphate + AMP + 6-Phosphogluco-Amylopectins
Phosphoglucan, water dikinase (EC 2.7.9.5)
  genes: Eucgr.H00494.1
  H2O + ATP + 6-Phosphogluco-Amylopectins <=> Phosphate + AMP + 6-Phosphoglc-3-Phosphoglc-Amylopectins
4-alpha-glucanotransferase (amylomaltase) (EC 2.4.1.25)
  genes: Eucgr.K01679.1, Eucgr.I00325.1
  alpha-D-Glucose + Long-linear-glucans <=> 2 Short-glucans
  D-Glucose => Amylotriose
Alpha-amylase (EC 3.2.1.1)
  genes: Eucgr.F02349.1, Eucgr.F02347.1, Eucgr.G02543.1
  H2O + Long-linear-glucans <=> Short-glucans
  H2O + Starch <=> Large-branched-glucans
Starch debranching enzyme, pullulanase (EC 3.2.1.142)
  genes: Eucgr.G02746.1
  H2O + Large-branched-glucans <=> Long-linear-glucans
Alpha-glucosidase (EC 3.2.1.20)
  genes: Eucgr.E01209.1, Eucgr.E01212.1
  H2O + alpha-Maltose <=> 2 alpha-D-Glucose
Phosphoglucan phosphatase DSP4/SEX4 (EC 3.1.3.-)
  genes: Eucgr.G02727.1
  H2O + 6-Phosphogluco-Amylopectins <=> Phosphate + CPD-13198
Starch debranching enzyme, isoamylase (EC 3.2.1.68)
  genes: Eucgr.C02189.1, Eucgr.B00043.1
  H2O + Branched-Unphos-Amylopectin-Tails <=> Amylopectin + Linear-Malto-Oligosaccharides

PlantSEED subsystem: Starch degradation.
Class: Carbohydrates
MetaCyc pathways covered: starch degradation II